L-methionine biosynthesis via salvage pathway in Luteibaculum oceani

Class: Amino-acid biosynthesis. Proteins placed by automatic annotation (unreviewed entries).

Sub-pathway: L-methionine from S-methyl-5-thio-alpha-D-ribose 1-phosphate
Step 1 of 6: S-methyl-5-thioribose-1-phosphate isomerase (EC 5.3.1.23). Genes: mtnA (FRX97_01190, A0A5C6VJ62)
  5-(methylsulfanyl)-alpha-D-ribose 1-phosphate = 5-(methylsulfanyl)-D-ribulose 1-phosphate [RHEA:19989]
